Pathway: Lipoic acid metabolism - Pseudarthrobacter phenanthrenivorans
KEGG pathway apn00785
Organism: Pseudarthrobacter phenanthrenivorans (Prokaryotes > Bacteria > Actinomycetota > Pseudarthrobacter)
Projected from a reference pathway through KEGG orthologs, so not all of it need apply to this organism.
Class: Metabolism > Metabolism of cofactors and vitamins

Pyruvate oxidation, pyruvate => acetyl-CoA (module M00307, complete in this genome)
(1) Pyruvate + Thiamin diphosphate => 2-(alpha-Hydroxyethyl)thiamine diphosphate. Pyruvate + Thiamin diphosphate <=> 2-(alpha-Hydroxyethyl)thiamine diphosphate + CO2 (R00014, EC 1.2.4.1). Catalysed by pyruvate dehydrogenase E1 component subunit alpha: Asphe3_00710; pyruvate dehydrogenase E1 component subunit beta: Asphe3_00700; pyruvate dehydrogenase E1 component: Asphe3_23320.
(2) 2-(alpha-Hydroxyethyl)thiamine diphosphate + Enzyme N6-(lipoyl)lysine <=> [Dihydrolipoyllysine-residue acetyltransferase] S-acetyldihydrolipoyllysine + Thiamin diphosphate (R03270, EC 1.2.4.1). Catalysed by pyruvate dehydrogenase E1 component subunit alpha: Asphe3_00710; pyruvate dehydrogenase E1 component subunit beta: Asphe3_00700; pyruvate dehydrogenase E1 component: Asphe3_23320.
(3) [Dihydrolipoyllysine-residue acetyltransferase] S-acetyldihydrolipoyllysine => Acetyl-CoA + Enzyme N6-(dihydrolipoyl)lysine. Acetyl-CoA + Enzyme N6-(dihydrolipoyl)lysine <=> CoA + [Dihydrolipoyllysine-residue acetyltransferase] S-acetyldihydrolipoyllysine (R02569, EC 2.3.1.12). Catalysed by pyruvate dehydrogenase E2 component (dihydrolipoyllysine-residue acetyltransferase): Asphe3_00690, Asphe3_15870.
- Alternative to steps 1-3: Pyruvate => Acetyl-CoA. Pyruvate + CoA + NAD+ <=> Acetyl-CoA + CO2 + NADH + H+ (R00209, EC 1.2.1.104). Catalysed by pyruvate dehydrogenase E1 component subunit alpha: Asphe3_00710; pyruvate dehydrogenase E1 component subunit beta: Asphe3_00700; pyruvate dehydrogenase E1 component: Asphe3_23320; dihydrolipoyl dehydrogenase: Asphe3_15880; pyruvate dehydrogenase E2 component (dihydrolipoyllysine-residue acetyltransferase): Asphe3_00690, Asphe3_15870.
(4) Enzyme N6-(dihydrolipoyl)lysine <=> Enzyme N6-(lipoyl)lysine. Enzyme N6-(dihydrolipoyl)lysine + NAD+ <=> Enzyme N6-(lipoyl)lysine + NADH + H+ (R07618, EC 1.8.1.4). Catalysed by dihydrolipoyl dehydrogenase: Asphe3_15880.

Glycine cleavage system (module M00621, complete in this genome)
(1) Glycine + Lipoylprotein <=> [Protein]-S8-aminomethyldihydrolipoyllysine + CO2 (R03425, EC 1.4.4.2). Catalysed by glycine cleavage system P protein (glycine dehydrogenase): Asphe3_08000, Asphe3_34250.
(2) [Protein]-S8-aminomethyldihydrolipoyllysine + Tetrahydrofolate <=> Dihydrolipoylprotein + 5,10-Methylenetetrahydrofolate + Ammonia (R04125, EC 2.1.2.10). Catalysed by glycine cleavage system T protein (aminomethyltransferase): Asphe3_08010, Asphe3_34240.
(3) Dihydrolipoylprotein <=> Lipoylprotein. Dihydrolipoylprotein + NAD+ <=> Lipoylprotein + NADH + H+ (R03815, EC 1.8.1.4). Catalysed by dihydrolipoyl dehydrogenase: Asphe3_15880.
(4) From the substrate of step 2: Glycine + Tetrahydrofolate => Ammonia + 5,10-Methylenetetrahydrofolate. Glycine + Tetrahydrofolate + NAD+ <=> 5,10-Methylenetetrahydrofolate + Ammonia + CO2 + NADH + H+ (R01221, EC 1.4.1.27). Catalysed by glycine cleavage system P protein (glycine dehydrogenase): Asphe3_08000, Asphe3_34250; dihydrolipoyl dehydrogenase: Asphe3_15880; glycine cleavage system T protein (aminomethyltransferase): Asphe3_08010, Asphe3_34240; glycine cleavage system H protein: Asphe3_15220, Asphe3_34230.

Lipoic acid biosynthesis, plants and bacteria, octanoyl-ACP => dihydrolipoyl-E2/H (module M00881, complete in this genome)
(1) Octanoyl-[acp] => [Lipoyl-carrier protein E2]-N6-octanoyl-L-lysine. Reaction R12427. No gene is listed for this step.
(2) [Lipoyl-carrier protein E2]-N6-octanoyl-L-lysine => Enzyme N6-(dihydrolipoyl)lysine. [Lipoyl-carrier protein E2]-N6-octanoyl-L-lysine + [Fe-S] cluster scaffold protein carrying a [4Fe-4S]2+ cluster + 2 S-Adenosyl-L-methionine + 2 Reduced [2Fe-2S] ferredoxin + 8 H+ <=> Enzyme N6-(dihydrolipoyl)lysine + [Fe-S] cluster scaffold protein + 2 Hydrogen sulfide + 4 Fe2+ + 2 L-Methionine + 2 5'-Deoxyadenosine + 2 Oxidized [2Fe-2S] ferredoxin (R12423, EC 2.8.1.8). Catalysed by lipoyl synthase: Asphe3_15800, Asphe3_34200.
(3) From the substrate of step 1: Octanoyl-[acp] => [Glycine cleavage system H]-N6-octanoyl-L-lysine. Reaction R12428. No gene is listed for this step.
(4) [Glycine cleavage system H]-N6-octanoyl-L-lysine => Dihydrolipoylprotein. [Glycine cleavage system H]-N6-octanoyl-L-lysine + [Fe-S] cluster scaffold protein carrying a [4Fe-4S]2+ cluster + 2 S-Adenosyl-L-methionine + 2 Reduced [2Fe-2S] ferredoxin + 8 H+ <=> Dihydrolipoylprotein + [Fe-S] cluster scaffold protein + 2 Hydrogen sulfide + 4 Fe2+ + 2 L-Methionine + 2 5'-Deoxyadenosine + 2 Oxidized [2Fe-2S] ferredoxin (R12424, EC 2.8.1.8). Catalysed by lipoyl synthase: Asphe3_15800, Asphe3_34200.

Further reactions
- Dihydrolipoylprotein => Enzyme N6-(dihydrolipoyl)lysine. Dihydrolipoylprotein + Lipoyl-carrier protein E2 <=> Glycine cleavage system H + Enzyme N6-(dihydrolipoyl)lysine (R12432, EC 2.3.1.204). Catalysed by lipoyl-[GcvH]:protein N-lipoyltransferase: Asphe3_20560.
- Links Enzyme N6-(dihydrolipoyl)lysine + 2-Methylpropanoyl-CoA and [Dihydrolipoyllysine-residue (2-methylpropanoyl)transferase] S-(2-methylpropanoyl)dihydrolipoyllysine. 2-Methylpropanoyl-CoA + Enzyme N6-(dihydrolipoyl)lysine <=> CoA + [Dihydrolipoyllysine-residue (2-methylpropanoyl)transferase] S-(2-methylpropanoyl)dihydrolipoyllysine (R02662, EC 2.3.1.168). Catalysed by 2-oxoisovalerate dehydrogenase E2 component (dihydrolipoyl transacylase): Asphe3_13740, Asphe3_30510, Asphe3_38490.
- Links Enzyme N6-(dihydrolipoyl)lysine + (S)-2-Methylbutanoyl-CoA and [Dihydrolipoyllysine-residue (2-methylpropanoyl)transferase] S-(2-methylbutanoyl)dihydrolipoyllysine. (S)-2-Methylbutanoyl-CoA + Enzyme N6-(dihydrolipoyl)lysine <=> CoA + [Dihydrolipoyllysine-residue (2-methylpropanoyl)transferase] S-(2-methylbutanoyl)dihydrolipoyllysine (R03174, EC 2.3.1.168). Catalysed by 2-oxoisovalerate dehydrogenase E2 component (dihydrolipoyl transacylase): Asphe3_13740, Asphe3_30510, Asphe3_38490.
- Links Enzyme N6-(dihydrolipoyl)lysine + 3-Methylbutanoyl-CoA and [Dihydrolipoyllysine-residue (2-methylpropanoyl)transferase] S-(3-methylbutanoyl)dihydrolipoyllysine. 3-Methylbutanoyl-CoA + Enzyme N6-(dihydrolipoyl)lysine <=> CoA + [Dihydrolipoyllysine-residue (2-methylpropanoyl)transferase] S-(3-methylbutanoyl)dihydrolipoyllysine (R04097, EC 2.3.1.168). Catalysed by 2-oxoisovalerate dehydrogenase E2 component (dihydrolipoyl transacylase): Asphe3_13740, Asphe3_30510, Asphe3_38490.
- 2-Oxoglutarate + Thiamin diphosphate => 3-Carboxy-1-hydroxypropyl-ThPP. 2-Oxoglutarate + Thiamin diphosphate <=> 3-Carboxy-1-hydroxypropyl-ThPP + CO2 (R00621, EC 1.2.4.2). Catalysed by multifunctional 2-oxoglutarate metabolism enzyme: Asphe3_25090.
- 3-Carboxy-1-hydroxypropyl-ThPP + Enzyme N6-(lipoyl)lysine <=> [Dihydrolipoyllysine-residue succinyltransferase] S-succinyldihydrolipoyllysine + Thiamin diphosphate (R03316, EC 1.2.4.2). Catalysed by multifunctional 2-oxoglutarate metabolism enzyme: Asphe3_25090.
- Links Thiamin diphosphate + 3-Methyl-2-oxobutanoic acid and 2-Methyl-1-hydroxypropyl-ThPP. 3-Methyl-2-oxobutanoic acid + Thiamin diphosphate <=> 2-Methyl-1-hydroxypropyl-ThPP + CO2 (R07599, EC 1.2.4.4). Catalysed by 2-oxoisovalerate dehydrogenase E1 component subunit alpha: Asphe3_13720, Asphe3_30530, Asphe3_38510; 2-oxoisovalerate dehydrogenase E1 component subunit beta: Asphe3_13730, Asphe3_30520, Asphe3_38500.
- Links 2-Methyl-1-hydroxypropyl-ThPP + Enzyme N6-(lipoyl)lysine and Thiamin diphosphate + [Dihydrolipoyllysine-residue (2-methylpropanoyl)transferase] S-(2-methylpropanoyl)dihydrolipoyllysine. 2-Methyl-1-hydroxypropyl-ThPP + Enzyme N6-(lipoyl)lysine <=> [Dihydrolipoyllysine-residue (2-methylpropanoyl)transferase] S-(2-methylpropanoyl)dihydrolipoyllysine + Thiamin diphosphate (R07600, EC 1.2.4.4). Catalysed by 2-oxoisovalerate dehydrogenase E1 component subunit alpha: Asphe3_13720, Asphe3_30530, Asphe3_38510; 2-oxoisovalerate dehydrogenase E1 component subunit beta: Asphe3_13730, Asphe3_30520, Asphe3_38500.
- Links Thiamin diphosphate + 4-Methyl-2-oxopentanoate and 3-Methyl-1-hydroxybutyl-ThPP. 4-Methyl-2-oxopentanoate + Thiamin diphosphate <=> 3-Methyl-1-hydroxybutyl-ThPP + CO2 (R07601, EC 1.2.4.4). Catalysed by 2-oxoisovalerate dehydrogenase E1 component subunit alpha: Asphe3_13720, Asphe3_30530, Asphe3_38510; 2-oxoisovalerate dehydrogenase E1 component subunit beta: Asphe3_13730, Asphe3_30520, Asphe3_38500.
- Links 3-Methyl-1-hydroxybutyl-ThPP + Enzyme N6-(lipoyl)lysine and Thiamin diphosphate + [Dihydrolipoyllysine-residue (2-methylpropanoyl)transferase] S-(3-methylbutanoyl)dihydrolipoyllysine. 3-Methyl-1-hydroxybutyl-ThPP + Enzyme N6-(lipoyl)lysine <=> [Dihydrolipoyllysine-residue (2-methylpropanoyl)transferase] S-(3-methylbutanoyl)dihydrolipoyllysine + Thiamin diphosphate (R07602, EC 1.2.4.4). Catalysed by 2-oxoisovalerate dehydrogenase E1 component subunit alpha: Asphe3_13720, Asphe3_30530, Asphe3_38510; 2-oxoisovalerate dehydrogenase E1 component subunit beta: Asphe3_13730, Asphe3_30520, Asphe3_38500.
- Links Thiamin diphosphate + (S)-3-Methyl-2-oxopentanoic acid and 2-Methyl-1-hydroxybutyl-ThPP. (S)-3-Methyl-2-oxopentanoic acid + Thiamin diphosphate <=> 2-Methyl-1-hydroxybutyl-ThPP + CO2 (R07603, EC 1.2.4.4). Catalysed by 2-oxoisovalerate dehydrogenase E1 component subunit alpha: Asphe3_13720, Asphe3_30530, Asphe3_38510; 2-oxoisovalerate dehydrogenase E1 component subunit beta: Asphe3_13730, Asphe3_30520, Asphe3_38500.
- Links 2-Methyl-1-hydroxybutyl-ThPP + Enzyme N6-(lipoyl)lysine and Thiamin diphosphate + [Dihydrolipoyllysine-residue (2-methylpropanoyl)transferase] S-(2-methylbutanoyl)dihydrolipoyllysine. 2-Methyl-1-hydroxybutyl-ThPP + Enzyme N6-(lipoyl)lysine <=> [Dihydrolipoyllysine-residue (2-methylpropanoyl)transferase] S-(2-methylbutanoyl)dihydrolipoyllysine + Thiamin diphosphate (R07604, EC 1.2.4.4). Catalysed by 2-oxoisovalerate dehydrogenase E1 component subunit alpha: Asphe3_13720, Asphe3_30530, Asphe3_38510; 2-oxoisovalerate dehydrogenase E1 component subunit beta: Asphe3_13730, Asphe3_30520, Asphe3_38500.
- [Dihydrolipoyllysine-residue succinyltransferase] S-succinyldihydrolipoyllysine => Succinyl-CoA + Enzyme N6-(dihydrolipoyl)lysine. Succinyl-CoA + Enzyme N6-(dihydrolipoyl)lysine <=> CoA + [Dihydrolipoyllysine-residue succinyltransferase] S-succinyldihydrolipoyllysine (R02570, EC 2.3.1.61). Catalysed by multifunctional 2-oxoglutarate metabolism enzyme: Asphe3_25090.

Other genes on the map
- Asphe3_15810: lipoate-protein ligase
- Asphe3_18540: lipoate-protein ligase

Modules complete in this genome
- Glycine cleavage system (M00621)
- Pyruvate oxidation, pyruvate => acetyl-CoA (M00307)
- Lipoic acid biosynthesis, plants and bacteria, octanoyl-ACP => dihydrolipoyl-E2/H (M00881)
